Organism: Quercus suber

Inferred computationally, by protein orthology, from the curated rice pathway; names of forms and residue numbers follow that pathway's proteins.

Steps, following the curated links (steps without a link are placed after those that make their inputs):

1. OsBSU is phosphorylated
Reaction: OsBSU -> Phosphorylated OsBSU
Location: cytosol
Catalysed by: phosphorylated OsBSK [plasma membrane], protein serine/threonine kinase activity (EC 2.7.11.-)
Where:
  OsBSU = any of gene-CFP56_06362, gene-CFP56_68442
  Phosphorylated OsBSU = any of phospho-gene-CFP56_68442, phospho-gene-CFP56_06362
  phospho-gene-CFP56_68442: with O-phospho-L-serine
  phospho-gene-CFP56_06362: with O-phospho-L-serine
  phosphorylated OsBSK = any of phospho-gene-CFP56_31191, Homologues of Phospho BSK1
  phospho-gene-CFP56_31191: with O-phospho-L-serine
  Homologues of Phospho BSK1 = any of phospho-gene-CFP56_62587, phospho-gene-CFP56_17601, phospho-gene-CFP56_28334, phospho-gene-CFP56_74387
  phospho-gene-CFP56_62587: with O-phospho-L-serine
  phospho-gene-CFP56_17601: with O-phospho-L-serine
  phospho-gene-CFP56_28334: with O-phospho-L-serine
  phospho-gene-CFP56_74387: with O-phospho-L-serine

2. phosphorylated BSU transported to nucleus
Reaction: Phosphorylated OsBSU [cytosol] -> Phosphorylated OsBSU [nucleoplasm]

3. Phospho GSK is dephosphorylated
Reaction: phosphorylated Homologues of GSK1 (LOC_Os01g10840) -> Homologues of GSK1 (LOC_Os01g10840)
Location: nucleoplasm
Catalysed by: Phosphorylated OsBSU, phosphatase activity (EC 3.1.3)
Where:
  Homologues of GSK1 (LOC_Os01g10840) = any of gene-CFP56_60622, gene-CFP56_44795

4. Phospho BZR/BES is dephosphorylated
Reaction: phosphoprylated BZR/BES -> BZR/BES
Location: nucleoplasm
Catalysed by: PP2A, phosphoprotein phosphatase activity (EC 3.1.3.55)
Where:
  phosphoprylated BZR/BES = any of Homologues of Phospho BES, phospho-gene-CFP56_57520
  Homologues of Phospho BES = any of phospho-gene-CFP56_37828, phospho-gene-CFP56_35675
  phospho-gene-CFP56_37828: with O-phospho-L-serine
  phospho-gene-CFP56_35675: with O-phospho-L-serine
  phospho-gene-CFP56_57520: with O-phospho-L-serine
  BZR/BES = any of Homologues of BES like (LOC_Os07g39220), gene-CFP56_57520
  Homologues of BES like (LOC_Os07g39220) = any of gene-CFP56_37828, gene-CFP56_35675
  PP2A = any of gene-CFP56_64429, gene-CFP56_46554, Homologues of PP2A-like (LOC_Os03g62730), Homologues of PP2A-like (LOC_Os10g33680), Homologues of PP2A1 (LOC_Os06g36770), Homologues of PP2A2 (LOC_Os03g59060)
  Homologues of PP2A-like (LOC_Os03g62730) = any of gene-CFP56_58556, gene-CFP56_58557, gene-CFP56_05016
  Homologues of PP2A-like (LOC_Os10g33680) = any of gene-CFP56_36074, gene-CFP56_66711
  Homologues of PP2A1 (LOC_Os06g36770) = any of gene-CFP56_40915, gene-CFP56_40574, gene-CFP56_51768
  Homologues of PP2A2 (LOC_Os03g59060) = any of gene-CFP56_41646, gene-CFP56_72183, gene-CFP56_42960
Leads to: step 5

5. Transcription of LIC
Outputs: gene-CFP56_61047
Location: nucleoplasm
Inhibited by: BZR/BES

6. Transcription of BZR
Outputs: BZR/BES
Location: nucleoplasm
Inhibited by: gene-CFP56_61047

7. BZR recruits TPR
Reaction: BZR/BES + TPL/TPR -> BZR/TPR
Location: nucleoplasm
Where:
  TPL/TPR = any of Homologues of TPL/TPR1 (Os01g0254100), gene-CFP56_53464, Homologues of TPR3 (LOC_Os03g14980)
  Homologues of TPL/TPR1 (Os01g0254100) = any of LOC112005985, gene-CFP56_38088
  Homologues of TPR3 (LOC_Os03g14980) = any of gene-CFP56_13741, gene-CFP56_24951
  BZR/TPR = complex of BZR/BES, TPL/TPR

8. BZR interacts with PIF4
Reaction: BZR/BES + gene-CFP56_29228 -> BZR/PIF4
Location: nucleoplasm
Where:
  BZR/PIF4 = complex of BZR/BES, gene-CFP56_29228

9. BIM1 like interacts with BZR
Reaction: gene-CFP56_62325 + BZR/BES -> BZR/BIM1
Location: nucleoplasm
Where:
  BZR/BIM1 = complex of gene-CFP56_62325, BZR/BES

10. 14-3-3 retains Phospho BZR/BES in cytosol
Reaction: 14-3-3 + phosphoprylated BZR/BES -> 14-3-3/Phosphorylated BZR complex
Location: cytosol
Inhibited by: 14-3-3/Phospho BKI1 complex
Where:
  14-3-3 = any of gene-CFP56_55476, Homologues of 14-3-3 (LOC_Os08g37490)
  Homologues of 14-3-3 (LOC_Os08g37490) = any of gene-CFP56_18485, gene-CFP56_20778
  14-3-3/Phosphorylated BZR complex = complex of 14-3-3, phosphoprylated BZR/BES
  14-3-3/Phospho BKI1 complex = complex of 14-3-3, Ghost homologue of Phospho BKI1

11. BZR/BES is phosphorylated
Reaction: BZR/BES -> phosphoprylated BZR/BES
Location: nucleoplasm
Catalysed by: Homologues of GSK1 (LOC_Os01g10840), protein serine/threonine kinase activity (EC 2.7.11.-)
Activators (+): 14-3-3/Phosphorylated BZR complex [cytosol]

12. Phosphorylated BZR/BES transportd to the cytosol
Reaction: phosphoprylated BZR/BES [nucleoplasm] -> phosphoprylated BZR/BES [cytosol]

13. Transcription of DLT
Outputs: gene-CFP56_27370
Location: nucleoplasm

Participating genes (37): LOC112005985, gene-CFP56_05016, gene-CFP56_06362, gene-CFP56_13741, gene-CFP56_17601, gene-CFP56_18485, gene-CFP56_20778, gene-CFP56_24951, gene-CFP56_27370, gene-CFP56_28334, gene-CFP56_29228, gene-CFP56_31191, gene-CFP56_35675, gene-CFP56_36074, gene-CFP56_37828, gene-CFP56_38088, gene-CFP56_40574, gene-CFP56_40915, gene-CFP56_41646, gene-CFP56_42960, gene-CFP56_44795, gene-CFP56_46554, gene-CFP56_51768, gene-CFP56_53464, gene-CFP56_55476, gene-CFP56_57520, gene-CFP56_58556, gene-CFP56_58557, gene-CFP56_60622, gene-CFP56_61047, gene-CFP56_62325, gene-CFP56_62587, gene-CFP56_64429, gene-CFP56_66711, gene-CFP56_68442, gene-CFP56_72183, gene-CFP56_74387

Pathway: Brassinosteroid signaling
Plant Reactome R-QSU-5632095; GO: brassinosteroid mediated signaling pathway (GO:0009742)

Part of: Hormone signaling, transport, and metabolism; Regulation of seed size